Multi-process regulation > calcium-dependent signalling > calcium sensor and kinase (CCaMK)
Aquilegia oxysepala, MapMan bin assignment (PLAZA 5.0)

Identifier: 27.7.5
Parent bin: Multi-process regulation > calcium-dependent signalling

Genes assigned to this bin (1):
- Aqoxy1G04298
